A KEGG organism pathway
Organism: Neptunomonas phycophila Scap09 (Prokaryotes > Bacteria > other Gammaproteobacteria > Oceanospirillales)
Derived from the reference map by orthology, which does not show that the pathway is active here.
Only part of this genome's gene assignments is listed here.

Reactions
* Selenate => Adenylyl selenate. ATP + Selenate <=> Diphosphate + Adenylyl selenate (R04929, EC 2.7.7.4). Catalysed by sulfate adenylyltransferase subunit 2: cysD (FLM49_05240).

This pathway is Selenocompound metabolism - Neptunomonas phycophila Scap09.
KEGG pathway nphy00450
Class: Metabolism > Metabolism of other amino acids
